CMP-3-deoxy-D-manno-octulosonate biosynthesis in Bacteroides acidifaciens

Class: Nucleotide-sugar biosynthesis. Proteins placed by automatic annotation (unreviewed entries).

Sub-pathway: CMP-3-deoxy-D-manno-octulosonate from 3-deoxy-D-manno-octulosonate and CTP
Step 1 of 1: 3-deoxy-manno-octulosonate cytidylyltransferase (EC 2.7.7.38). Genes: kdsB (E5356_11765, A0A4S2AMB2)
  3-deoxy-alpha-D-manno-oct-2-ulosonate + CTP = CMP-3-deoxy-beta-D-manno-octulosonate + diphosphate [RHEA:23448]
